A KEGG organism pathway
Organism: Leptolyngbya boryana (Prokaryotes > Bacteria > Cyanobacteriota > Leptolyngbya)
The steps and any description are KEGG's general ones. This genome's genes are matched to them by orthology.

## Reactions
- 3-Dehydrosphinganine => Oxidized ceramide. 3-Dehydrosphinganine + Acyl-CoA <=> Oxidized ceramide + CoA (R13552, EC 2.3.1.-). Catalysed by bacterial ceramide synthase: LBWT_53090.
- Glucosylceramide => N-Acylsphingosine. Glucosylceramide + H2O <=> D-Glucose + N-Acylsphingosine (R01498, EC 3.2.1.45). Catalysed by non-lysosomal glucosylceramidase: LBWT_34680.
- D-Glucosylsphingosine => Sphingosine. D-Glucosylsphingosine + H2O <=> D-Glucose + Sphingosine (R13178, EC 3.2.1.45). Catalysed by non-lysosomal glucosylceramidase: LBWT_34680.

This pathway is Sphingolipid metabolism - Leptolyngbya boryana.
KEGG pathway lbo00600
Class: Metabolism > Lipid metabolism
